Tuberculosis - Mycobacterium kansasii ATCC 12478
KEGG pathway mkn05152
Organism: Mycobacterium kansasii ATCC 12478 (Prokaryotes > Bacteria > Actinomycetota > Mycobacterium)
Genes are placed on KEGG's reference pathway by orthology. The organism may not use every step.
Only part of this genome's gene assignments is listed here.
Class: Human Diseases > Infectious disease: bacterial

Interactions and regulation (reference wiring, genes placed by orthology):
  MKAN_20820 [sapM] inhibits 1-Phosphatidyl-1D-myo-inositol 3-phosphate by dephosphorylation.

Genes:
  dnaK (MKAN_17445): molecular chaperone DnaK [K04043]
  MKAN_22975: molecular chaperone Hsp70 [K04043]
  groEL (MKAN_18085): molecular chaperone GroEL [K04077; EC 5.6.1.7]
  groEL (MKAN_20190): molecular chaperone GroEL [K04077; EC 5.6.1.7]
  MKAN_17845: serine/threonine protein kinase [K14949; EC 2.7.11.1]
  MKAN_13910: hypothetical protein [K14953]
  MKAN_26740: hypothetical protein [K14954]
  MKAN_06635: hypothetical protein [K14955]
  MKAN_20820: acid phosphatase [K21302; EC 3.1.3.64]
